Pathway: Vancomycin resistance - Hymenobacter sublimis
KEGG pathway hsb01502
Organism: Hymenobacter sublimis (Prokaryotes > Bacteria > Bacteroidota > Hymenobacter)
Genes are placed on KEGG's reference pathway by orthology. The organism may not use every step.
Only part of this genome's gene assignments is listed here.
Class: Human Diseases > Drug resistance: antimicrobial

Vancomycin (VCM) is a glycopeptide antibiotic agent that inhibits the synthesis of peptidolgycan in the production of bacterial cell walls. It is active in most Gram-positive bacteria and acts by binding to the D-Ala-D-Ala C-terminus of pentapeptide, thus blocking the addition of subunits to the peptidoglycan backbone. The resistance to VCM was first described among enterococci in the late 1980s in Europe. Subsequently, vancomycin-resistant enteococci (VRE) have been observed in many countries. The genes encoding resistance are carried on plasmids that can tranfer themselves from cell to cell and on tranponsons that can jump from plamids to the chromosome. Up to now, at least six resistance operon types are characterized, namely VanA, VanB, VanC, VanD, VanE and VanG. The VanA and VanB operons are detected on plasmids or in the chromosome, whereas the rest are found in the chromosome. In addition, Streptomyces, which is non-pathogenic, non-glycopeptide-producing actinomycete, also shows high-level resistance to VCM. In Streptomyces, novel genes (vanK and vanJ) are characterized with no counterparts found in the resistance clusters of pathogenic bacteria. The expression of vancomycin resistance pathway is induced by the VanS-VanR two component system, and D-Ala-D-Lac or D-Ala-D-Ser dipsipeptides are formed in place of D-Ala-D-Ala dipeptide. Thus, VCM cannot bind to pentadepsipeptide[D-Lac] or pentadepsipeptide[D-Ser]. The D-Ala-D-Lac variation shows high levels of resistance to VCM, especially in VanA type, wheras the D-Ala-D-Ser variation shows low levels of resistance. The modified pepidoglycan can interact with cross-linking enzymes (PBPs), thus cell wall is successfully formed.

## Genes
- mraY (MWH26_04180): phospho-N-acetylmuramoyl-pentapeptide-transferase [K01000; EC 2.7.8.13]
- MWH26_00460: bifunctional UDP-N-acetylmuramoyl-tripeptide:D-alanyl-D-alanine ligase/alanine racemase [K01798; EC 5.1.1.1, 6.3.2.10]
- MWH26_16010: UDP-N-acetylmuramoyl-tripeptide--D-alanyl-D-alanine ligase [K01929; EC 6.3.2.10]
- murG (MWH26_04195): undecaprenyldiphospho-muramoylpentapeptide beta-N-acetylglucosaminyltransferase [K02563; EC 2.4.1.227]
- MWH26_12490: M15 family metallopeptidase [K08641; EC 3.4.13.22]
